A KEGG organism pathway
Organism: Felis catus (domestic cat) (Eukaryotes > Animals > Mammals > Carnivora)
Derived from the reference map by orthology, which does not show that the pathway is active here.

Interactions and regulation (reference wiring, genes placed by orthology)
* Key: -> activation, -| inhibition, => induced expression, =| repressed expression, --- binding, -+- dissociation, ..> indirect effect, -/- lost interaction, ... state change.
* TLR2 -> MYD88
* MYD88 -> IRAK4/IRAK1
* IRAK4/IRAK1 -> TAB1/TAB2
* NFKB1/RELA -+- NFKBIB/NFKBIA/NFKBIE
* NFKB1/RELA => TNF; IL6
* FAS -> FADD
* FADD -> CASP8
* CASP8 -> CASP3; BID
* BID -> BAX/BAK1
* BAX/BAK1 -> 101088122 [CYC] group (101088122 [CYC], 101088339 [CYC], 101098213 [CYC], 101100947 [CYC], 109503558 [CYC]) (indirect effect)
* 101088122 [CYC] group -> APAF1
* APAF1 -> CASP9
* CASP9 -> CASP3
* EIF2AK2 -> FADD
* RIGI -> MAVS
* MAVS -> the complex of TRAF6 + MAP3K7 + TAB1/TAB2; TRAF3
* the complex of TRAF6 + MAP3K7 + TAB1/TAB2 -> CHUK/IKBKB/IKBKG (phosphorylation)
* CHUK/IKBKB/IKBKG phosphorylates NFKBIB/NFKBIA/NFKBIE
* TRAF3 -> the complex of TBK1 + IKBKE
* the complex of TBK1 + IKBKE -> IRF7; IRF3 (phosphorylation)
* IRF3 => IFNN group (IFNN, IFNA8, IFNA7, IFNA5, 101081371 [IFNA], 101088440 [IFNA], 111557596 [IFNA]); IFNB1
* IRF7 => IFNN group; IFNB1
* IFNA8 group (IFNN, IFNA8, IFNA7, IFNA5, IFNB1, 101081371 [IFNA], 101088440 [IFNA], 111557596 [IFNA]) -> IFNAR1/IFNAR2
* IFNAR1/IFNAR2 -> JAK1; TYK2
* JAK1 -> the complex of STAT1 + STAT2 + IRF9
* the complex of STAT1 + STAT2 + IRF9 => EIF2AK2; OAS1/OAS3/OAS2; IRF7; CXCL10; ISG15
* TYK2 -> the complex of STAT1 + STAT2 + IRF9
* the complex of TAP1/TAP2 + TAPBP --- the complex of PDIA3 + CALR
* the complex of PDIA3 + CALR --- FLAI-K group (FLAI-K, FLA-I, 101080285 [MHC1], 101082822 [MHC1], 101094232 [MHC1], 101099296 [MHC1], 105260551 [MHC1], 123385326 [MHC1])
* FLAI-K group --- B2M
* the complex of SIN3A + SAP30/SAP30L + CIRSR + NCOR2 + HDAC2/HDAC1 -| RBPJL/RBPJ
* RBPJL/RBPJ => CR2; HES1; FCER2; RUNX3; MYC
* USP7 -> TP53
* TP53 => CDKN1A; GADD45G/GADD45B; BAX; BAK1; DDB2; POLK
* TRAF3/TRAF5 -> PIK3CB group (PIK3CB, PIK3CD, PIK3CA, PIK3R1, PIK3R3, PIK3R2); MAP3K14 (indirect effect)
* MAP3K14 -> CHUK (phosphorylation)
* CHUK -> RELB/NFKB2 (phosphorylation)
* RELB/NFKB2 => FCER2; ENTPD8/ENTPD1/ENTPD3; CD40; CD44; ITGAL; CD58; ICAM1; VIM; TNFAIP3; BCL2
* PIK3CB group -> Phosphatidylinositol-3,4,5-trisphosphate
* Phosphatidylinositol-3,4,5-trisphosphate -> AKT2/AKT1/AKT3
* NFKB1/RELA => FCER2; ENTPD8/ENTPD1/ENTPD3; CD40; CD44; ITGAL; CD58; ICAM1; VIM; TNFAIP3; BCL2
* MDM2 -| TP53 (ubiquitination)
* TRADD -> MAP3K14 (indirect effect)
* TRADD -> the complex of TRAF6 + TAB1/TAB2 + MAP3K7; the complex of TRAF2 + RIPK1
* the complex of TRAF2 + RIPK1 -> MAP2K3/MAP2K6
* MAP2K3/MAP2K6 -> MAPK13 group (MAPK13, MAPK14, MAPK11, MAPK12) (phosphorylation)
* MAPK13 group -> JUN (phosphorylation)
* JUN => FCER2; ENTPD8/ENTPD1/ENTPD3; CD40; CD44; ITGAL; CD58; ICAM1; VIM; TNFAIP3; BCL2
* MAP3K7 -> CHUK/IKBKB/IKBKG; MAP2K4/MAP2K7 (phosphorylation)
* MAP2K4/MAP2K7 -> MAPK9/MAPK8/MAPK10 (phosphorylation)
* MAPK9/MAPK8/MAPK10 -> JUN (phosphorylation)
* NEDD4 -| LYN; SYK (ubiquitination)
* SYK -> PIK3CB group
* PIK3CB group -> RAC1
* LYN -> PIK3CB group
* JAK3 -> the complex of STAT1 + STAT3
* SKP2 -| CDKN1B (ubiquitination)
* CDKN1B -| the complex of CDK4/CDK6 + CCND1/CCND2/CCND3; the complex of CDK2 + CCNA1 group (CCNA1, CCNA2, CCNE2, CCNE1)
* the complex of CDK2 + CCNA1 group phosphorylates RB1
* RB1 -+- E2F1/E2F2/E2F3
* the complex of CDK4/CDK6 + CCND1/CCND2/CCND3 phosphorylates RB1
* CDKN1A -| the complex of CDK4/CDK6 + CCND1/CCND2/CCND3; the complex of CDK2 + CCNA1 group
* SKP2 -> RB1 (ubiquitination)
* LYN -> the complex of BTK + BLNK
* LYN -> LYN (indirect effect)
* the complex of BTK + BLNK -> PLCG2
* PLCG2 -> D-myo-Inositol 1,4,5-trisphosphate
* SYK -> the complex of BTK + BLNK
* SYK -> SYK (indirect effect)

Genes
* CCND1 (100037407): G1/S-specific cyclin-D1 [K04503]
* CDK6 (100037415): cyclin-dependent kinase 6 [K02091; EC 2.7.11.22]
* CD19 (100125860): B-lymphocyte antigen CD19 isoform X3 [K06465]
* IKBKB (100142682): inhibitor of nuclear factor kappa-B kinase subunit beta isoform X2 [K07209; EC 2.7.11.10]
* NFKB1 (100142683): nuclear factor NF-kappa-B p105 subunit isoform X1 [K02580]
* CASP8 (100142684): caspase-8 isoform X1 [K04398; EC 3.4.22.61]
* DRA (100169654): MHC class II antigen DRA precursor [K06752]
* ISG15 (100174787): ubiquitin-like protein ISG15 [K12159]
* PIK3R1 (100271864): phosphatidylinositol 3-kinase regulatory subunit alpha isoform X3 [K02649]
* MYC (100379628): myc proto-oncogene protein [K04377]
* AKT2 (100499544): RAC-beta serine/threonine-protein kinase isoform X1 [K04456; EC 2.7.11.1]
* BID (100502578): BH3-interacting domain death agonist [K04726]
* 101080285: MHC class I antigen [K06751]
* RUNX3 (101080466): runt-related transcription factor 3 [K09279]
* NFKB2 (101080578): nuclear factor NF-kappa-B p100 subunit isoform X1 [K04469]
* CD247 (101080604): T-cell surface glycoprotein CD3 zeta chain isoform X1 [K06453]
* PLCG2 (101080675): 1-phosphatidylinositol 4,5-bisphosphate phosphodiesterase gamma-2 [K05859; EC 3.1.4.11]
* 101081371: interferon alpha-like [K05414]
* SNW1 (101081813): SNW domain-containing protein 1 [K06063]
* PSMD1 (101082082): 26S proteasome non-ATPase regulatory subunit 1 [K03032]
* MAP2K3 (101082274): dual specificity mitogen-activated protein kinase kinase 3 [K04432; EC 2.7.12.2]
* EIF2AK2 (101082744): interferon-induced, double-stranded RNA-activated protein kinase isoform X1 [K16195; EC 2.7.11.1]
* 101082822: MHC class I antigen [K06751]
* CD3D (101083107): T-cell surface glycoprotein CD3 delta chain isoform X1 [K06450]
* MAP3K14 (101083468): mitogen-activated protein kinase kinase kinase 14 [K04466; EC 2.7.11.25]
* TAP1 (101083591): antigen peptide transporter 1 [K05653; EC 7.4.2.14]
* TAB1 (101083606): TGF-beta-activated kinase 1 and MAP3K7-binding protein 1 isoform X3 [K04403]
* TNFAIP3 (101083682): tumor necrosis factor alpha-induced protein 3 [K11859; EC 3.4.19.12]
* NCOR2 (101083973): nuclear receptor corepressor 2 isoform X1 [K06065]
* IRF7 (101084060): interferon regulatory factor 7 isoform X1 [K09447]
* JAK1 (101084377): tyrosine-protein kinase JAK1 [K11217; EC 2.7.10.2]
* STAT1 (101084561): signal transducer and activator of transcription 1-alpha/beta [K11220]
* BCL2L11 (101084615): bcl-2-like protein 11 isoform X2 [K16341]
* MAPK9 (101084765): mitogen-activated protein kinase 9 isoform X1 [K04440; EC 2.7.11.24]
* PSMD6 (101085106): 26S proteasome non-ATPase regulatory subunit 6 [K03037]
* CD58 (101085141): lymphocyte function-associated antigen 3 isoform X1 [K06492]
* NEDD4 (101085214): E3 ubiquitin-protein ligase NEDD4 isoform X2 [K10591; EC 2.3.2.26]
* CCNE2 (101085347): LOW QUALITY PROTEIN: G1/S-specific cyclin-E2 [K06626]
* CD40 (101085363): tumor necrosis factor receptor superfamily member 5 isoform X1 [K03160]
* CCNA1 (101085426): cyclin-A1 isoform X1 [K06627]
* ENTPD8 (101085582): ectonucleoside triphosphate diphosphohydrolase 8 [K01510; EC 3.6.1.5]
* MAVS (101085709): mitochondrial antiviral-signaling protein isoform X1 [K12648]
* RELB (101085762): LOW QUALITY PROTEIN: transcription factor RelB [K09253]
* ITGAL (101085940): integrin alpha-L isoform X1 [K05718]
* TRAF5 (101086032): TNF receptor-associated factor 5 isoform X1 [K09849]
* CCNE1 (101086192): G1/S-specific cyclin-E1 [K06626]
* PSMC2 (101086215): 26S proteasome regulatory subunit 7 [K03061]
* IKBKE (101086282): inhibitor of nuclear factor kappa-B kinase subunit epsilon isoform X1 [K07211; EC 2.7.11.10]
* BLNK (101086423): B-cell linker protein isoform X1 [K07371]
* MAP2K4 (101086432): dual specificity mitogen-activated protein kinase kinase 4 isoform X1 [K04430; EC 2.7.12.2]
* 101086493: LOW QUALITY PROTEIN: 26S proteasome complex subunit SEM1 [K10881]
* GADD45G (101086509): growth arrest and DNA damage-inducible protein GADD45 gamma [K04402]
* IKBKG (101086544): NF-kappa-B essential modulator isoform X1 [K07210]
* SYK (101087013): tyrosine-protein kinase SYK isoform X3 [K05855; EC 2.7.10.2]
* MYD88 (101087092): myeloid differentiation primary response protein MyD88 [K04729]
* CALR (101087384): calreticulin [K08057]
* RIPK1 (101087663): receptor-interacting serine/threonine-protein kinase 1 isoform X1 [K02861; EC 2.7.11.1]
* FADD (101087871): FAS-associated death domain protein [K02373]
* OAS1 (101087875): 2'-5'-oligoadenylate synthase 1 [K14216; EC 2.7.7.84]
* AKT1 (101087931): RAC-alpha serine/threonine-protein kinase [K04456; EC 2.7.11.1]
* GADD45B (101087971): growth arrest and DNA damage-inducible protein GADD45 beta [K04402]
* BTK (101088062): LOW QUALITY PROTEIN: tyrosine-protein kinase BTK [K07370; EC 2.7.10.2]
* OAS3 (101088116): 2'-5'-oligoadenylate synthase 3 isoform X1 [K14216; EC 2.7.7.84]
* 101088122: cytochrome c-like [K08738]
* USP7 (101088134): ubiquitin carboxyl-terminal hydrolase 7 isoform X1 [K11838; EC 3.4.19.12]
* HDAC2 (101088165): histone deacetylase 2 isoform X1 [K06067; EC 3.5.1.98]
* 101088339: cytochrome c [K08738]
* 101088440: interferon alpha-2-like [K05414]
* SAP30 (101088572): histone deacetylase complex subunit SAP30 isoform X1 [K19202]
* CCNA2 (101088573): cyclin-A2 [K06627]
* RBPJL (101088656): recombining binding protein suppressor of hairless-like protein isoform X1 [K06053]
* 101088734: MHC class II antigen [K06752]
* DRA (101088996): HLA class II histocompatibility antigen, DR alpha chain-like precursor [K06752]
* CD3G (101089292): T-cell surface glycoprotein CD3 gamma chain [K06452]
* ICAM1 (101089421): intercellular adhesion molecule 1 isoform X1 [K06490]
* E2F3 (101089768): transcription factor E2F3 isoform X3 [K06620]
* TAP2 (101089770): LOW QUALITY PROTEIN: antigen peptide transporter 2 [K05654; EC 7.4.2.14]
* MAP2K6 (101089813): dual specificity mitogen-activated protein kinase kinase 6 isoform X1 [K04433; EC 2.7.12.2]
* TYK2 (101090171): non-receptor tyrosine-protein kinase TYK2 [K11219; EC 2.7.10.2]
* PSMC4 (101090224): 26S proteasome regulatory subunit 6B isoform X1 [K03063]
* IFNAR2 (101090285): interferon alpha/beta receptor 2 [K05131]
* IRAK1 (101090500): interleukin-1 receptor-associated kinase 1 isoform X1 [K04730; EC 2.7.11.1]
* 101090518: MHC class II antigen [K06752]
* NFKBIA (101090622): NF-kappa-B inhibitor alpha [K04734]
* 101090771: MHC class II antigen [K06752]
* CCND2 (101090950): G1/S-specific cyclin-D2 [K10151]
* TAPBP (101091023): TAP binding protein (tapasin) [K08058]
* HES1 (101091223): transcription factor HES-1 [K06054]
* MAPK8 (101091310): mitogen-activated protein kinase 8 isoform X1 [K04440; EC 2.7.11.24]
* MAPK13 (101091536): mitogen-activated protein kinase 13 isoform X1 [K04441; EC 2.7.11.24]
* PSMD11 (101091665): 26S proteasome non-ATPase regulatory subunit 11 [K03036]
* PIK3CB (101091892): LOW QUALITY PROTEIN: phosphatidylinositol 4,5-bisphosphate 3-kinase catalytic subunit beta isoform [K00922; EC 2.7.1.153]
* VIM (101091951): vimentin [K07606]
* TBK1 (101091955): serine/threonine-protein kinase TBK1 isoform X1 [K05410; EC 2.7.11.10]
* DDB2 (101092211): DNA damage-binding protein 2 isoform X1 [K10140]
* JAK3 (101092339): tyrosine-protein kinase JAK3 [K11218; EC 2.7.10.2]
* IFNAR1 (101092535): interferon alpha/beta receptor 1 [K05130]
* AKT3 (101092818): RAC-gamma serine/threonine-protein kinase isoform X2 [K04456; EC 2.7.11.1]
* PIK3R3 (101093286): phosphatidylinositol 3-kinase regulatory subunit gamma isoform X1 [K02649]
* CDK2 (101093368): cyclin-dependent kinase 2 isoform X2 [K02206; EC 2.7.11.22]
* BAK1 (101093435): bcl-2 homologous antagonist/killer [K14021]
* PIK3R2 (101093586): phosphatidylinositol 3-kinase regulatory subunit beta [K02649]
* PSMC1 (101094025): 26S proteasome regulatory subunit 4 [K03062]
* 101094232: MHC class I antigen [K06751]
* PIK3CD (101094274): phosphatidylinositol 4,5-bisphosphate 3-kinase catalytic subunit delta isoform isoform X1 [K00922; EC 2.7.1.153]
* PSMD3 (101094305): 26S proteasome non-ATPase regulatory subunit 3 isoform X2 [K03033]
* CR2 (101094393): complement receptor type 2 isoform X1 [K04012]
* PSMD14 (101095118): 26S proteasome non-ATPase regulatory subunit 14 [K03030]
* MAP2K7 (101095157): dual specificity mitogen-activated protein kinase kinase 7 isoform X1 [K04431; EC 2.7.12.2]
* PSMD2 (101095190): 26S proteasome non-ATPase regulatory subunit 2 [K03028]
* CIRSR (101095430): corepressor interacting with RBPJ 1 [K06066]
* PSMC3 (101095435): 26S proteasome regulatory subunit 6A [K03065]
* PSMD8 (101095457): 26S proteasome non-ATPase regulatory subunit 8 [K03031]
* FLAI-K (101095479): saoe class I histocompatibility antigen, A alpha chain-like precursor [K06751]
* CHUK (101095617): inhibitor of nuclear factor kappa-B kinase subunit alpha isoform X1 [K04467; EC 2.7.11.10]
* STAT3 (101095698): signal transducer and activator of transcription 3 isoform X1 [K04692]
* MAP3K7 (101095899): mitogen-activated protein kinase kinase kinase 7 isoform X1 [K04427; EC 2.7.11.25]
* RIGI (101095926): probable ATP-dependent RNA helicase DDX58 isoform X1 [K12646; EC 5.6.2.6]
* IRF3 (101095934): interferon regulatory factor 3 isoform X3 [K05411]
* NFKBIE (101096065): NF-kappa-B inhibitor epsilon [K05872]
* FCER2 (101096291): low affinity immunoglobulin epsilon Fc receptor isoform X3 [K06468]
* ENTPD1 (101096356): ectonucleoside triphosphate diphosphohydrolase 1 isoform X2 [K01510; EC 3.6.1.5]
* TRAF2 (101096363): TNF receptor-associated factor 2 isoform X1 [K03173; EC 2.3.2.27]
* RELA (101096604): transcription factor p65 [K04735]
* LYN (101096633): tyrosine-protein kinase Lyn isoform X1 [K05854; EC 2.7.10.2]
* SAP30L (101096700): histone deacetylase complex subunit SAP30L [K19202]
* TRAF3 (101096739): TNF receptor-associated factor 3 isoform X1 [K03174]
* ADRM1 (101097227): proteasomal ubiquitin receptor ADRM1 [K06691]
* PDIA3 (101097245): protein disulfide-isomerase A3 [K08056; EC 5.3.4.1]
* JUN (101097261): transcription factor AP-1 [K04448]
* PSMC5 (101097360): 26S proteasome regulatory subunit 8 isoform X2 [K03066]
* PIK3CA (101097413): phosphatidylinositol 4,5-bisphosphate 3-kinase catalytic subunit alpha isoform [K00922; EC 2.7.1.153]
* TRADD (101097773): tumor necrosis factor receptor type 1-associated DEATH domain protein isoform X2 [K03171]
* CDK4 (101097903): cyclin-dependent kinase 4 isoform X2 [K02089; EC 2.7.11.22]
* E2F2 (101098067): transcription factor E2F2 [K09389]
* ENTPD3 (101098083): ectonucleoside triphosphate diphosphohydrolase 3 isoform X1 [K01510; EC 3.6.1.5]
* 101098213: cytochrome c [K08738]
* 101098301: MHC class II antigen [K06752]
* E2F1 (101098454): transcription factor E2F1 isoform X3 [K17454]
* PSMD4 (101098564): 26S proteasome non-ATPase regulatory subunit 4 isoform X2 [K03029]
* SIN3A (101098635): paired amphipathic helix protein Sin3a isoform X1 [K11644]
* TAB2 (101098714): TGF-beta-activated kinase 1 and MAP3K7-binding protein 2 [K04404]
* CD44 (101098744): CD44 antigen isoform X7 [K06256]
* PSMC6 (101098797): 26S proteasome regulatory subunit 10B [K03064]
* PSMD7 (101098912): 26S proteasome non-ATPase regulatory subunit 7 [K03038]
* STAT2 (101099224): signal transducer and activator of transcription 2 isoform X1 [K11221]
* HDAC1 (101099228): histone deacetylase 1 isoform X3 [K06067; EC 3.5.1.98]
* NFKBIB (101099259): LOW QUALITY PROTEIN: NF-kappa-B inhibitor beta [K02581]
* SKP2 (101099275): S-phase kinase-associated protein 2 isoform X1 [K03875]
* 101099296: MHC class I antigen [K06751]
* POLK (101099613): DNA polymerase kappa isoform X1 [K03511; EC 2.7.7.7]
* TRAF6 (101099750): TNF receptor-associated factor 6 [K03175; EC 2.3.2.27]
* CXCL10 (101100131): C-X-C motif chemokine 10 [K12671]
* RBPJ (101100207): recombining binding protein suppressor of hairless isoform X2 [K06053]
* IRAK4 (101100225): interleukin-1 receptor-associated kinase 4 isoform X1 [K04733; EC 2.7.11.1]
* PSMD12 (101100851): 26S proteasome non-ATPase regulatory subunit 12 [K03035]
* 101100947: cytochrome c [K08738]
* IRF9 (101100970): interferon regulatory factor 9 isoform X1 [K04693]
* MAPK14 (101101135): mitogen-activated protein kinase 14 isoform X1 [K04441; EC 2.7.11.24]
* RAC1 (101101277): ras-related C3 botulinum toxin substrate 1 isoform X1 [K04392]
* CCND3 (101101311): G1/S-specific cyclin-D3 isoform X1 [K10152]
* RB1 (101101356): retinoblastoma-associated protein isoform X1 [K06618]
* MAPK10 (101101463): mitogen-activated protein kinase 10 isoform X1 [K04440; EC 2.7.11.24]
* PSMD13 (101101591): 26S proteasome non-ATPase regulatory subunit 13 [K03039]
* OAS2 (102902426): 2'-5'-oligoadenylate synthase 2 isoform X2 [K14216; EC 2.7.7.84]
* 105260551: MHC class I antigen [K06751]
* MAPK11 (105260786): mitogen-activated protein kinase 11 isoform X1 [K04441; EC 2.7.11.24]
* 109503558: cytochrome c [K08738]
* 111556169: MHC class II antigen [K06752]
* 111556173: MHC class II antigen [K06752]
* 111556176: MHC class II antigen [K06752]
* MAPK12 (111556320): mitogen-activated protein kinase 12 [K04441; EC 2.7.11.24]
* 111557596: interferon alpha-like [K05414]
* 111558969: MHC class II antigen [K06752]
* 111559549: uncharacterized protein LOC111559549 [K10785]
* 111560441: MHC class II antigen [K06752]
* 111560443: MHC class II antigen [K06752]
* 111560594: 26S proteasome complex subunit SEM1-like [K10881]
* IFNN (123381775): interferon alpha [K05414]
* 123385326: MHC class I antigen [K06751]
* IFNA8 (493648): interferon alpha-8 precursor [K05414]
* IFNA7 (493653): interferon alpha precursor [K05414]
* IL6 (493687): interleukin-6 precursor [K05405]
* TNF (493755): tumor necrosis factor precursor [K03156]
* TLR2 (493797): toll-like receptor 2 [K10159]
* BAX (493837): apoptosis regulator BAX [K02159]
* IFNA5 (493840): LOW QUALITY PROTEIN: interferon alpha-5 [K05414]
* TP53 (493847): cellular tumor antigen p53 [K04451]
* IFNB1 (493849): interferon beta precursor [K05415]
* FAS (493881): tumor necrosis factor receptor superfamily member 6 precursor [K04390]
* CASP3 (493932): caspase-3 [K02187; EC 3.4.22.56]
* BCL2 (493934): apoptosis regulator Bcl-2 [K02161]
* CD3E (493936): T-cell surface glycoprotein CD3 epsilon chain precursor [K06451]
* MDM2 (493939): E3 ubiquitin-protein ligase Mdm2 [K06643; EC 2.3.2.27]
* CDKN1A (493943): cyclin-dependent kinase inhibitor 1 [K06625]
* CDKN1B (493958): cyclin-dependent kinase inhibitor 1B [K06624]
* B2M (494145): beta-2-microglobulin precursor [K08055]
* FLA-I (751822): MHC class I antigen precursor [K06751]
* APAF1 (768257): apoptotic protease-activating factor 1 isoform X1 [K02084]
* CASP9 (768260): caspase-9 isoform X1 [K04399; EC 3.4.22.62]

Compounds on the reference map, across all species
Calcium cation; D-myo-Inositol 1,4,5-trisphosphate; Phosphatidylinositol-3,4,5-trisphosphate

Name of this pathway: Epstein-Barr virus infection - Felis catus (domestic cat)
KEGG pathway fca05169
Class: Human Diseases > Infectious disease: viral

Epstein-Barr virus (EBV) is a gamma-herpes virus that widely infects human populations predominantly at an early age but remains mostly asymptomatic. EBV has been linked to a wide spectrum of human malignancies, including nasopharyngeal carcinoma and other hematologic cancers, like Hodgkin's lymphoma, Burkitt's lymphoma (BL), B-cell immunoblastic lymphoma in HIV patients, and posttransplant-associated lymphoproliferative diseases.  EBV has the unique ability to establish life-long latent infection in primary human B lymphocytes. During latent infection, EBV expresses a small subset of genes, including 6 nuclear antigens (EBNA-1, -2, -3A, -3B, -3C, and -LP), 3 latent membrane proteins (LMP-1, -2A, and -2B), 2 small noncoding RNAs (EBER-1 and 2). On the basis of these latent gene expression, three different latency patterns associated with the types of cancers are recognized.

Diseases
* Infectious mononucleosis (H00367)

Related pathways
* Proteasome; MAPK signaling pathway; Calcium signaling pathway; NF-kappa B signaling pathway; Cell cycle; p53 signaling pathway; Apoptosis; Antigen processing and presentation; Toll-like receptor signaling pathway; RIG-I-like receptor signaling pathway; JAK-STAT signaling pathway; B cell receptor signaling pathway

References
* Young LS and Rickinson AB. Epstein-Barr virus: 40 years on. Nat Rev Cancer 4:757-68 (2004) doi:10.1038/nrc1452
* Saha A and Robertson ES. Epstein-Barr virus-associated B-cell lymphomas: pathogenesis and clinical outcomes. Clin Cancer Res 17:3056-63 (2011) doi:10.1158/1078-0432.CCR-10-2578
* Ning S. Innate immune modulation in EBV infection. Herpesviridae 2:1 (2011) doi:10.1186/2042-4280-2-1
* Stanfield BA and Luftig MA. Recent advances in understanding Epstein-Barr virus. F1000Res 6:386 (2017) doi:10.12688/f1000research.10591.1
* van Gent M et al. Epstein-Barr virus large tegument protein BPLF1 contributes to innate immune evasion through interference with toll-like receptor signaling. PLoS Pathog 10:e1003960 (2014) doi:10.1371/journal.ppat.1003960
* Rajsbaum R and Garcia-Sastre A. Viral evasion mechanisms of early antiviral responses involving regulation of ubiquitin pathways. Trends Microbiol 21:421-9 (2013) doi:10.1016/j.tim.2013.06.006
* Hoffmann HH et al. Interferons and viruses: an evolutionary arms race of molecular interactions. Trends Immunol 36:124-38 (2015) doi:10.1016/j.it.2015.01.004
* Spender LC and Inman GJ. Inhibition of germinal centre apoptotic programmes by epstein-barr virus. Adv Hematol 2011:829525 (2011) doi:10.1155/2011/829525
* Fu Q et al. Epstein-Barr virus interactions with the Bcl-2 protein family and apoptosis in human tumor cells. J Zhejiang Univ Sci B 14:8-24 (2013) doi:10.1631/jzus.B1200189
* Wang Y et al. The regulatory role of protein phosphorylation in human gammaherpesvirus associated cancers. Virol Sin 32:357-368 (2017) doi:10.1007/s12250-017-4081-9
* Melchjorsen J. Learning from the messengers: innate sensing of viruses and cytokine regulation of immunity - clues for treatments and vaccines. Viruses 5:470-527 (2013) doi:10.3390/v5020470
* Hansen TH and Bouvier M. MHC class I antigen presentation: learning from viral evasion strategies. Nat Rev Immunol 9:503-13 (2009) doi:10.1038/nri2575
* Ressing ME et al. Epstein-Barr virus evasion of CD8(+) and CD4(+) T cell immunity via concerted actions of multiple gene products. Semin Cancer Biol 18:397-408 (2008) doi:10.1016/j.semcancer.2008.10.008
* Horst D et al. Viral evasion of T cell immunity: ancient mechanisms offering new applications. Curr Opin Immunol 23:96-103 (2011) doi:10.1016/j.coi.2010.11.005
* Ghosh Roy S et al. Epigenetic Impact on EBV Associated B-Cell Lymphomagenesis. Biomolecules 6:E46 (2016) doi:10.3390/biom6040046
* Dawson CW et al. The role of the EBV-encoded latent membrane proteins LMP1 and LMP2 in the pathogenesis of nasopharyngeal carcinoma (NPC). Semin Cancer Biol 22:144-53 (2012) doi:10.1016/j.semcancer.2012.01.004
* Cai Q et al. Epstein-Barr virus-positive T/NK-cell lymphoproliferative disorders. Exp Mol Med 47:e133 (2015) doi:10.1038/emm.2014.105
* Zheng H et al. Role of Epstein-Barr virus encoded latent membrane protein 1 in the carcinogenesis of nasopharyngeal carcinoma. Cell Mol Immunol 4:185-96 (2007)
* Ersing I et al. NF-kappaB and IRF7 pathway activation by Epstein-Barr virus Latent Membrane Protein 1. Viruses 5:1587-606 (2013) doi:10.3390/v5061587
* Wang LW et al. Epstein-Barr Virus LMP1-Mediated Oncogenicity. J Virol 91:e01718-16 (2017) doi:10.1128/JVI.01718-16
* Mori N et al. Repression of Smad-dependent transforming growth factor-beta signaling by Epstein-Barr virus latent membrane protein 1 through nuclear factor-kappaB. Int J Cancer 105:661-8 (2003) doi:10.1002/ijc.11146
* Edwards RH et al. Changes in expression induced by Epstein-Barr Virus LMP1-CTAR1: potential role of bcl3. MBio 6:e00441-15 (2015) doi:10.1128/mBio.00441-15
* Thorley-Lawson DA. Epstein-Barr virus: exploiting the immune system. Nat Rev Immunol 1:75-82 (2001) doi:10.1038/35095584
* Eliopoulos AG and Young LS. LMP1 structure and signal transduction. Semin Cancer Biol 11:435-44 (2001) doi:10.1006/scbi.2001.0410
* Holowaty MN et al. Protein interaction domains of the ubiquitin-specific protease, USP7/HAUSP. J Biol Chem 278:47753-61 (2003) doi:10.1074/jbc.M307200200
* Kang H et al. Emerging biomarkers in head and neck cancer in the era of genomics. Nat Rev Clin Oncol 12:11-26 (2015) doi:10.1038/nrclinonc.2014.192
* Tornesello ML et al. Human Oncoviruses and p53 Tumor Suppressor Pathway Deregulation at the Origin of Human Cancers. Cancers (Basel) 10:E213 (2018) doi:10.3390/cancers10070213
* Sato Y et al. Degradation of phosphorylated p53 by viral protein-ECS E3 ligase complex. PLoS Pathog 5:e1000530 (2009) doi:10.1371/journal.ppat.1000530
* Saha A et al. Epstein-Barr virus nuclear antigen 3C augments Mdm2-mediated p53 ubiquitination and degradation by deubiquitinating Mdm2. J Virol 83:4652-69 (2009) doi:10.1128/JVI.02408-08
* Yi F et al. Epstein-Barr virus nuclear antigen 3C targets p53 and modulates its transcriptional and apoptotic activities. Virology 388:236-47 (2009) doi:10.1016/j.virol.2009.03.027
* Kumar P et al. Deregulation of the cell cycle machinery by Epstein-Barr virus nuclear antigen 3C. Future Virol 4:79-91 (2009) doi:10.2217/17460794.4.1.79
* Longnecker R. Epstein-Barr virus latency: LMP2, a regulator or means for Epstein-Barr virus persistence? Adv Cancer Res 79:175-200 (2000) doi:10.1016/s0065-230x(00)79006-3
* El-Sharkawy A et al. Epstein-Barr Virus-Associated Malignancies: Roles of Viral Oncoproteins in Carcinogenesis. Front Oncol 8:265 (2018) doi:10.3389/fonc.2018.00265
* Dolcetti R and Masucci MG. Epstein-Barr virus: induction and control of cell transformation. J Cell Physiol 196:207-18 (2003) doi:10.1002/jcp.10263
* Saha A et al. Epstein-Barr virus nuclear antigen 3C facilitates G1-S transition by stabilizing and enhancing the function of cyclin D1. PLoS Pathog 7:e1001275 (2011) doi:10.1371/journal.ppat.1001275
